Pathway: Taurine and hypotaurine metabolism - Pseudomonas wayambapalatensis
KEGG pathway pwy00430
Organism: Pseudomonas wayambapalatensis (Prokaryotes > Bacteria > other Gammaproteobacteria > Pseudomonas)
Genes are placed on KEGG's reference pathway by orthology. The organism may not use every step.
Class: Metabolism > Metabolism of other amino acids

Reactions:
  Acetyl-CoA <=> Acetyl phosphate. Acetyl-CoA + Orthophosphate <=> CoA + Acetyl phosphate (R00230, EC 2.3.1.8). Catalysed by phosphate acetyltransferase: pta (HU734_022010).
  L-Glutamate => 2-Oxoglutarate. L-Glutamate + NAD+ + H2O <=> 2-Oxoglutarate + Ammonia + NADH + H+ (R00243, EC 1.4.1.2). Catalysed by glutamate dehydrogenase: HU734_017570.
  Taurine => 5-L-Glutamyl-taurine. (5-L-Glutamyl)-peptide + Taurine <=> Peptide + 5-L-Glutamyl-taurine (R01687, EC 2.3.2.2). Catalysed by gamma-glutamyltranspeptidase / glutathione hydrolase: ggt (HU734_002000), ggt (HU734_022600).
